Selenocompound metabolism - Bacteroides pectinophilus
KEGG pathway bpen00450
Organism: Bacteroides pectinophilus (Prokaryotes > Bacteria > Clostridia > unclassified Eubacteriales)
Genes are placed on KEGG's reference pathway by orthology. The organism may not use every step.
Class: Metabolism > Metabolism of other amino acids

Reactions:
* L-Selenocysteine => L-Alanine + Hydrogen selenide. L-Selenocysteine + Reduced acceptor <=> Hydrogen selenide + L-Alanine + Acceptor (R03599, EC 4.4.1.16). Catalysed by cysteine desulfurase / selenocysteine lyase: NQ488_04675.
* Selenate => Adenylyl selenate. ATP + Selenate <=> Diphosphate + Adenylyl selenate (R04929, EC 2.7.7.4). Catalysed by sulfate adenylyltransferase subunit 1: NQ488_04560; sulfate adenylyltransferase subunit 2: cysD (NQ488_04555).
* Selenohomocysteine => L-Selenomethionine. Selenohomocysteine + 5-Methyltetrahydropteroyltri-L-glutamate <=> L-Selenomethionine + Tetrahydropteroyltri-L-glutamate (R09365, EC 2.1.1.13, 2.1.1.14). Catalysed by 5-methyltetrahydrofolate--homocysteine methyltransferase: NQ488_05490; 5-methyltetrahydropteroyltriglutamate--homocysteine methyltransferase: metE (NQ488_10035); methionine synthase / methylenetetrahydrofolate reductase (NADH): NQ488_05980.
* L-Selenomethionine => Selenomethionyl-tRNA(Met). ATP + L-Selenomethionine + tRNA(Met) <=> AMP + Diphosphate + Selenomethionyl-tRNA(Met) (R04773, EC 6.1.1.10). Catalysed by methionyl-tRNA synthetase: metG (NQ488_13890).
* Selenite => Hydrogen selenide. Hydrogen selenide + 3 NADP+ + 3 H2O <=> Selenite + 3 NADPH + 5 H+ (R03596, EC 1.8.1.9). Catalysed by thioredoxin reductase (NADPH): NQ488_03030, NQ488_04625.
* Methylselenic acid => Methaneselenol. 2 NADPH + 2 H+ + Methylselenic acid <=> 2 NADP+ + 2 H2O + Methaneselenol (R09372, EC 1.8.1.9). Catalysed by thioredoxin reductase (NADPH): NQ488_03030, NQ488_04625.
